L-homocysteine biosynthesis in Saccharopolyspora erythraea NRRL 2338

Class: Amino-acid biosynthesis. Proteins placed by automatic annotation (unreviewed entries).

Sub-pathway: L-homocysteine from S-adenosyl-L-homocysteine
Step 1 of 1: adenosylhomocysteinase (EC 3.13.2.1). Genes: sahH (SACE_3897, A4FGJ3), sahH (SACE_6450, A4FNJ5)
  S-adenosyl-L-homocysteine + H2O = L-homocysteine + adenosine [RHEA:21708]
